# Protein translocation > mitochondrion > inner mitochondrion membrane presequence-dependent insertion system > membrane insertase (Oxa1)

Organism: Zea mays
Source: MapMan bin assignment (PLAZA 5.0)

Genes assigned to this bin (2):
- LOC100382702 (Mitochondrial inner membrane protein OXA1)
- LOC103630827 (mitochondrial inner membrane protein OXA1-like)

Identifier: 23.2.5.1
Parent bin: Protein translocation > mitochondrion > inner mitochondrion membrane presequence-dependent insertion system
